A KEGG organism pathway
Organism: Lycium barbarum (goji berry) (Eukaryotes > Plants > Eudicots > Nightshade family)
Genes are placed on KEGG's reference pathway by orthology. The organism may not use every step.

## Reactions
- trans-2,3-Dehydroacyl-CoA => Acyl-CoA. Acyl-CoA + NADP+ <=> trans-2,3-Dehydroacyl-CoA + NADPH + H+ (R07162, EC 1.3.1.38). Catalysed by mitochondrial enoyl-[acyl-carrier protein] reductase / trans-2-enoyl-CoA reductase: 132599529, 132599572, 132600822, 132600823.
- trans-Hex-2-enoyl-CoA => Hexanoyl-CoA. trans-Hex-2-enoyl-CoA + NADPH + H+ <=> Hexanoyl-CoA + NADP+ (R06985, EC 1.3.1.38). Catalysed by mitochondrial enoyl-[acyl-carrier protein] reductase / trans-2-enoyl-CoA reductase: 132599529, 132599572, 132600822, 132600823.
- trans-Oct-2-enoyl-CoA => Octanoyl-CoA. Octanoyl-CoA + NADP+ <=> trans-Oct-2-enoyl-CoA + NADPH + H+ (R03776, EC 1.3.1.38). Catalysed by mitochondrial enoyl-[acyl-carrier protein] reductase / trans-2-enoyl-CoA reductase: 132599529, 132599572, 132600822, 132600823.
- trans-Dec-2-enoyl-CoA => Decanoyl-CoA. Decanoyl-CoA + NADP+ <=> trans-Dec-2-enoyl-CoA + NADPH + H+ (R04753, EC 1.3.1.38). Catalysed by mitochondrial enoyl-[acyl-carrier protein] reductase / trans-2-enoyl-CoA reductase: 132599529, 132599572, 132600822, 132600823.
- 2-trans-Dodecenoyl-CoA => Lauroyl-CoA. Lauroyl-CoA + NADP+ <=> 2-trans-Dodecenoyl-CoA + NADPH + H+ (R03856, EC 1.3.1.38). Catalysed by mitochondrial enoyl-[acyl-carrier protein] reductase / trans-2-enoyl-CoA reductase: 132599529, 132599572, 132600822, 132600823.
- trans-Tetradec-2-enoyl-CoA => Tetradecanoyl-CoA. Tetradecanoyl-CoA + NADP+ <=> trans-Tetradec-2-enoyl-CoA + NADPH + H+ (R03989, EC 1.3.1.38). Catalysed by mitochondrial enoyl-[acyl-carrier protein] reductase / trans-2-enoyl-CoA reductase: 132599529, 132599572, 132600822, 132600823.
- trans-Hexadec-2-enoyl-CoA => Palmitoyl-CoA. Palmitoyl-CoA + NADP+ <=> trans-Hexadec-2-enoyl-CoA + NADPH + H+ (R01278, EC 1.3.1.38). Catalysed by mitochondrial enoyl-[acyl-carrier protein] reductase / trans-2-enoyl-CoA reductase: 132599529, 132599572, 132600822, 132600823.
- Palmitoyl-CoA => Hexadecanoic acid. Palmitoyl-CoA + H2O <=> CoA + Hexadecanoic acid (R01274, EC 3.1.2.2, 3.1.2.22). Catalysed by acyl-coenzyme A thioesterase 1/2/4: 132645586; palmitoyl-protein thioesterase: 132635149, 132638171, 132645783.
- Malonyl-CoA + Very-long-chain acyl-CoA => Very-long-chain 3-oxoacyl-CoA. Very-long-chain acyl-CoA + Malonyl-CoA <=> Very-long-chain 3-oxoacyl-CoA + CO2 + CoA (R10825, EC 2.3.1.199). Catalysed by 3-ketoacyl-CoA synthase: 132600857, 132603903, 132605913, 132609554, 132611431, 132611797, 132617129, 132621776, 132621780, 132628027, 132632089, 132635741, 132635753, 132636757, 132637501, 132641782, 132641784, 132643891.
- Very-long-chain 3-oxoacyl-CoA => Very-long-chain (3R)-3-hydroxyacyl-CoA. Very-long-chain (3R)-3-hydroxyacyl-CoA + NADP+ <=> Very-long-chain 3-oxoacyl-CoA + NADPH + H+ (R10826, EC 1.1.1.330). Catalysed by 17beta-estradiol 17-dehydrogenase / very-long-chain 3-oxoacyl-CoA reductase: 132621672, 132642638.
- Very-long-chain (3R)-3-hydroxyacyl-CoA => Very-long-chain trans-2,3-dehydroacyl-CoA. Very-long-chain (3R)-3-hydroxyacyl-CoA <=> Very-long-chain trans-2,3-dehydroacyl-CoA + H2O (R10827, EC 4.2.1.134). Catalysed by very-long-chain (3R)-3-hydroxyacyl-CoA dehydratase: 132614571, 132614748, 132643508.
- Very-long-chain trans-2,3-dehydroacyl-CoA => Long-chain acyl-CoA. Very-long-chain acyl-CoA + NADP+ <=> Very-long-chain trans-2,3-dehydroacyl-CoA + NADPH + H+ (R10828, EC 1.3.1.93). Catalysed by very-long-chain enoyl-CoA reductase: 132640202.
- Long-chain acyl-CoA => Long-chain fatty acid. Long-chain acyl-CoA + H2O <=> Long-chain fatty acid + CoA (R09450, EC 3.1.2.2). Catalysed by acyl-coenzyme A thioesterase 1/2/4: 132645586.

## Compounds on the reference map, across all species
Acetyl-CoA; Acyl-CoA; Malonyl-CoA; Butanoyl-CoA; Palmitoyl-CoA; Fatty acid; Hexadecanoic acid; 3-Oxoacyl-CoA; 2,3-Dehydroacyl-CoA; Long-chain fatty acid; (3S)-3-Hydroxyacyl-CoA; trans-2,3-Dehydroacyl-CoA; Lauroyl-CoA; Octanoyl-CoA; Tetradecanoyl-CoA; Long-chain acyl-CoA; 2-trans-Dodecenoyl-CoA; (S)-3-Hydroxyhexadecanoyl-CoA; 3-Oxopalmitoyl-CoA; (S)-3-Hydroxytetradecanoyl-CoA; 3-Oxotetradecanoyl-CoA; (S)-3-Hydroxydodecanoyl-CoA; 3-Oxododecanoyl-CoA; (S)-Hydroxydecanoyl-CoA; 3-Oxodecanoyl-CoA; (S)-3-Hydroxyoctanoyl-CoA; 3-Oxooctanoyl-CoA; (S)-Hydroxyhexanoyl-CoA; 3-Oxohexanoyl-CoA; Hexanoyl-CoA; trans-Hex-2-enoyl-CoA; trans-Hexadec-2-enoyl-CoA; trans-Tetradec-2-enoyl-CoA; Decanoyl-CoA; trans-Dec-2-enoyl-CoA; trans-Oct-2-enoyl-CoA; Very-long-chain acyl-CoA; Very-long-chain 3-oxoacyl-CoA; Very-long-chain (3R)-3-hydroxyacyl-CoA; Very-long-chain trans-2,3-dehydroacyl-CoA

This pathway is Fatty acid elongation - Lycium barbarum (goji berry).
KEGG pathway lbb00062
Class: Metabolism > Lipid metabolism

## Modules complete in this genome
- Fatty acid elongation in endoplasmic reticulum (M00415)

## Related pathways
- Fatty acid degradation; Cutin, suberine and wax biosynthesis
